Organism: Paracoccidioides brasiliensis. Proteins placed by automatic annotation (unreviewed entries).

Member: enoyl-CoA hydratase 2 (EC 4.2.1.119); (3R)-hydroxyacyl-CoA dehydrogenase (EC 1.1.1.n12). Genes: PADG_08651 (C1GMZ1)
  a (3R)-3-hydroxyacyl-CoA = a (2E)-enoyl-CoA + H2O [RHEA:26526]
  a (3R)-3-hydroxyacyl-CoA + NAD(+) = a 3-oxoacyl-CoA + NADH + H(+) [RHEA:32711]
Other members. Genes: PADG_06425 (C1GGI8)

Pathway: fatty acid beta-oxidation (lipid metabolism) in Paracoccidioides brasiliensis.
